FMN biosynthesis in Ancylobacter tetraedralis

Class: Cofactor biosynthesis. Proteins placed by automatic annotation (unreviewed entries).

Sub-pathway: FMN from riboflavin (ATP route)
Step 1 of 1: riboflavin kinase (EC 2.7.1.26); FAD synthase (EC 2.7.7.2). Genes: FHS55_001289 (A0A839Z1U5)
  riboflavin + ATP = FMN + ADP + H(+) [RHEA:14357]
  FMN + ATP + H(+) = FAD + diphosphate [RHEA:17237]
